Organism: Cryptococcus deuterogattii R265. Proteins placed by automatic annotation (unreviewed entries).

Other members. Genes: CNBG_0422 (A0A095C481), CNBG_4393 (A0A095CDJ2), CNBG_4503 (A0A095CDY8), CNBG_4405 (A0A095CEA9), CNBG_1109 (A0A095D1F4), CNBG_2749 (A0A095D6Z4)

Pathway: protein ubiquitination (protein modification) in Cryptococcus deuterogattii R265.
